AGORA2 Advenella mimigardefordensis DPN7: Fatty acid oxidation
Organism: Advenella mimigardefordensis DPN7
8 reactions and 11 genes.

- Acetyl-CoA + Butanoyl-CoA <-> 3-Oxohexanoyl-CoA + CoA in the cytosol. acetyl-CoA C-acyltransferase (butanoyl-CoA) (r) (EC 2.3.1.16), encoded by (MIM_RS00555 or MIM_RS06385 or MIM_RS11770 or MIM_RS13115 or MIM_RS01715 or MIM_RS12430 or MIM_RS11175) or (MIM_RS06385 or MIM_RS11175 or MIM_RS12430 or MIM_RS13115).
- Acetyl-CoA + Hexanoyl-CoA (n-C6:0CoA) <-> 3-Oxooctanoyl-CoA + CoA in the cytosol. acetyl-CoA C-acyltransferase (hexanoyl-CoA) (r) (EC 2.3.1.16), encoded by MIM_RS11175 or MIM_RS12430 or MIM_RS13115 or MIM_RS01715 or MIM_RS06385 or MIM_RS11770 or MIM_RS00555.
- Acetyl-CoA + Octanoyl-CoA (n-C8:0CoA) <-> 3-Oxodecanoyl-CoA + CoA in the cytosol. acetyl-CoA C-acyltransferase (octanoyl-CoA) (r) (EC 2.3.1.16), encoded by MIM_RS12430 or MIM_RS13115 or MIM_RS01715 or MIM_RS11175 or MIM_RS00555 or MIM_RS11770 or MIM_RS06385.
- Acetyl-CoA + Decanoyl-CoA (n-C10:0CoA) <-> 3-Oxododecanoyl-CoA + CoA in the cytosol. acetyl-CoA C-acyltransferase (decanoyl-CoA) (r) (EC 2.3.1.16), encoded by MIM_RS00555 or MIM_RS11770 or MIM_RS06385 or MIM_RS12430 or MIM_RS13115 or MIM_RS01715 or MIM_RS11175.
- Acetyl-CoA + Dodecanoyl-CoA (n-C12:0CoA) <-> 3-Oxotetradecanoyl-CoA + CoA in the cytosol. acetyl-CoA C-acyltransferase (dodecanoyl-CoA) (r) (EC 2.3.1.16), encoded by MIM_RS00555 or MIM_RS06385 or MIM_RS11770 or MIM_RS01715 or MIM_RS13115 or MIM_RS12430 or MIM_RS11175.
- Acetyl-CoA + Tetradecanoyl-CoA (n-C14:0CoA) <-> 3-oxopalmitoyl-CoA(4-) + CoA in the cytosol. acetyl-CoA C-acyltransferase (tetradecanoyl-CoA) (r) (EC 2.3.1.16), encoded by MIM_RS13115 or MIM_RS12430 or MIM_RS01715 or MIM_RS11175 or MIM_RS00555 or MIM_RS11770 or MIM_RS06385.
- acyl carrier protein + Acetyl-CoA <-> Acetyl-ACP + CoA in the cytosol. Acetyl Coenzyme A Acp Transacylase (EC 2.3.1.38), encoded by MIM_RS12565 and (MIM_RS17570 or MIM_RS12545).
- acyl carrier protein + Malonyl-CoA <-> CoA + Malonyl-[acyl-carrier protein] in the cytosol. Malonyl Coenzyme A-Acp Transacylase (EC 2.3.1.85), encoded by MIM_RS12560.